Peptidoglycan recycling in Luteibacter pinisoli

Class: Cell wall biogenesis. Proteins placed by automatic annotation (unreviewed entries).

Member: anhydro-N-acetylmuramic acid kinase (EC 2.7.1.170). Genes: anmK (FIV34_19710, A0A4Y5Z710)
  1,6-anhydro-N-acetyl-beta-muramate + ATP + H2O = N-acetyl-D-muramate 6-phosphate + ADP + H(+) [RHEA:24952]
Member: UDP-N-acetylmuramate L-alanyl-gamma-D-glutamyl-meso-2,6-diaminoheptanedioate ligase (EC 6.3.2.45). Genes: mpl (FIV34_18100, A0A4Y5Z6A1)
  UDP-N-acetyl-alpha-D-muramate + L-alanyl-gamma-D-glutamyl-meso-2,6-diaminopimelate + ATP = UDP-N-acetyl-alpha-D-muramoyl-L-alanyl-gamma-D-glutamyl-meso-2,6-diaminopimelate + ADP + phosphate + H(+) [RHEA:29563]
Other members. Genes: nagZ (FIV34_08530, A0A4Y5Z1Z9)
